Triacylglycerol biosynthesis in Armillaria gallica

Class: Glycerolipid metabolism. Proteins placed by automatic annotation (unreviewed entries).

Member: diacylglycerol O-acyltransferase (EC 2.3.1.20). Genes: ARMGADRAFT_1010676 (A0A2H3DKJ8), ARMGADRAFT_1161462 (A0A2H3E839)
  an acyl-CoA + a 1,2-diacyl-sn-glycerol = a triacyl-sn-glycerol + CoA [RHEA:10868]
